# Pseudomonas chlororaphis subsp. aureofaciens P2

Carbohydrate-active enzymes of this genome, by CAZy family (locus or protein name [GenBank protein]).
Taxonomy ID: 587851
Lineage: cellular organisms; Bacteria; Pseudomonadati; Pseudomonadota; Gammaproteobacteria; Pseudomonadales; Pseudomonadaceae; Pseudomonas; Pseudomonas chlororaphis group; Pseudomonas chlororaphis
Glycoside Hydrolases (GH) in 34 proteins; GlycosylTransferases (GT) in 50 proteins; Polysaccharide Lyases (PL) in 2 proteins; Carbohydrate Esterases (CE) in 4 proteins; Auxiliary Activitys (AA) in 3 proteins; Carbohydrate-Binding Modules (CBM) in 10 proteins

GH3 (2): C4K14_1377 [AZD84218.1]; C4K14_2053 [AZD84887.1]
GH13 (4): C4K14_5398 [AZD88199.1]; C4K14_3039 [AZD85863.1]; C4K14_3053 [AZD85877.1]; C4K14_3040 [AZD85864.1]
GH17 (1): C4K14_1744 [AZD84583.1]
GH17+GT2 (1): C4K14_1173 [AZD84016.1]
GH18 (1): C4K14_3521 [AZD86345.1]
GH18+CBM12 (1): C4K14_2248 [AZD85073.1]
GH19 (3): C4K14_1257 [AZD84100.1]; C4K14_4073 [AZD86895.1]; C4K14_2121 [AZD84955.1]
GH23 (3): C4K14_2040 [AZD84874.1]; C4K14_1084 [AZD83927.1]; C4K14_4811 [AZD87621.1]
GH23+CBM50+CBM50 (1): C4K14_2924 [AZD85748.1]
GH39 (1): C4K14_5759 [AZD88552.1]
GH68 (1): C4K14_5464 [AZD88264.1]
GH73 (1): C4K14_1641 [AZD84480.1]
GH77 (1): C4K14_3054 [AZD85878.1]
GH102 (1): C4K14_6226 [AZD89005.1]
GH103 (2): C4K14_5901 [AZD88690.1]; C4K14_5909 [AZD88698.1]
GH186 (2): C4K14_0437 [AZD83290.1]; C4K14_1124 [AZD83967.1]
GHnc (4): C4K14_4024 [AZD86846.1]; C4K14_3188 [AZD86012.1]; C4K14_1842 [AZD84677.1]; C4K14_5908 [AZD88697.1]
GT2 (10): C4K14_1041 [AZD83884.1]; C4K14_3177 [AZD86001.1]; C4K14_0501 [AZD83354.1]; C4K14_5755 [AZD88548.1]; C4K14_5372 [AZD88173.1]; C4K14_3176 [AZD86000.1]; C4K14_3227 [AZD86051.1]; C4K14_4835 [AZD87645.1]; C4K14_0192 [AZD83048.1]; C4K14_0438 [AZD83291.1]
GT2+GT2 (1): C4K14_1651 [AZD84490.1]
GT4 (14): C4K14_6642 [AZD89421.1]; C4K14_0539 [AZD83392.1]; C4K14_5760 [AZD88553.1]; C4K14_3180 [AZD86004.1]; C4K14_5249 [AZD88050.1]; C4K14_6634 [AZD89413.1]; C4K14_0544 [AZD83397.1]; C4K14_0533 [AZD83386.1]; C4K14_6643 [AZD89422.1]; C4K14_6635 [AZD89414.1]; C4K14_5758 [AZD88551.1]; C4K14_6641 [AZD89420.1]; C4K14_0959 [AZD83802.1]; C4K14_5761 [AZD88554.1]
GT4+GT4+GT2 (1): C4K14_0007 [AZD82870.1]
GT5 (1): C4K14_3056 [AZD85880.1]
GT9 (2): C4K14_0532 [AZD83385.1]; C4K14_0531 [AZD83384.1]
GT19 (1): C4K14_1196 [AZD84039.1]
GT28 (1): C4K14_5517 [AZD88317.1]
GT30 (1): C4K14_0556 [AZD83409.1]
GT35 (1): C4K14_0413 [AZD83266.1]
GT51 (4): C4K14_0700 [AZD83551.1]; C4K14_6288 [AZD89067.1]; C4K14_5715 [AZD88508.1]; C4K14_0469 [AZD83322.1]
GT73 (1): C4K14_6108 [AZD88887.1]
GT83 (1): C4K14_3224 [AZD86048.1]
GT104 (1): C4K14_4788 [AZD87598.1]
GT119 (2): C4K14_5518 [AZD88318.1]; C4K14_5910 [AZD88699.1]
GT121 (2): C4K14_0546 [AZD83399.1]; C4K14_3179 [AZD86003.1]
GTnc (4): C4K14_1655 [AZD84494.1]; C4K14_0542 [AZD83395.1]; C4K14_0009 [AZD82872.1]; C4K14_3548 [AZD86372.1]
PL5 (1): C4K14_1035 [AZD83878.1]
PL7 (1): C4K14_6214 [AZD88993.1]
CE4 (1): C4K14_4898 [AZD87708.1]
CE4+GH153 (1): C4K14_0191 [AZD83047.1]
CE9 (1): C4K14_1090 [AZD83933.1]
CE11 (1): C4K14_5511 [AZD88311.1]
AA10 (2): C4K14_2247 [AZD85072.1]; C4K14_3522 [AZD86346.1]
AA10+CBM73 (1): C4K14_5617 [AZD88416.1]
CBM48+GH13 (3): C4K14_3041 [AZD85865.1]; C4K14_3051 [AZD85875.1]; C4K14_3055 [AZD85879.1]
CBM50 (4): C4K14_0321 [AZD83176.1]; C4K14_1214 [AZD84057.1]; C4K14_0584 [AZD83437.1]; C4K14_0027 [AZD82890.1]